Organism: Anaerocolumna sedimenticola. Proteins placed by automatic annotation (unreviewed entries).

Sub-pathway: sirohydrochlorin from precorrin-2
Step 1 of 1: precorrin-2 dehydrogenase (EC 1.3.1.76). Genes: Ana3638_17985 (A0A6P1TMK1)
  precorrin-2 + NAD(+) = sirohydrochlorin + NADH + 2 H(+) [RHEA:15613]

Pathway: siroheme biosynthesis (porphyrin-containing compound metabolism) in Anaerocolumna sedimenticola.
